Entner-Doudoroff pathway in Neoasaia chiangmaiensis

Class: Carbohydrate metabolism. Proteins placed by automatic annotation (unreviewed entries).

Member: phosphogluconate dehydratase (EC 4.2.1.12). Genes: edd (A0U93_13095, A0A1U9KS92)
  6-phospho-D-gluconate = 2-dehydro-3-deoxy-6-phospho-D-gluconate + H2O [RHEA:17277]
